Organism: Picathartes gymnocephalus. Proteins placed by automatic annotation (unreviewed entries).

Member: tRNA(Phe) 7-[(3-amino-3-carboxypropyl)-4-demethylwyosine(37)-N(4)]-methyltransferase (EC 2.1.1.282). Genes: Tyw3 (PICGYM_R05211, A0A851B2U8)
  4-demethyl-7-[(3S)-3-amino-3-carboxypropyl]wyosine(37) in tRNA(Phe) + S-adenosyl-L-methionine = 7-[(3S)-3-amino-3-carboxypropyl]wyosine(37) in tRNA(Phe) + S-adenosyl-L-homocysteine + H(+) [RHEA:36635]
Member: tRNA(Phe) {7-[3-amino-3-(methoxycarbonyl)propyl]wyosine(37)-N}-methoxycarbonyltransferase (EC 2.3.1.231); tRNA(Phe) [7-(3-amino-3-carboxypropyl)wyosine(37)-O]-methyltransferase (EC 2.1.1.290). Genes: Lcmt2 (PICGYM_R04836, A0A851BRC3)
  7-[(3S)-(3-amino-3-methoxycarbonyl)propyl]wyosine(37) in tRNA(Phe) + S-adenosyl-L-methionine + CO2 = wybutosine(37) in tRNA(Phe) + S-adenosyl-L-homocysteine + 2 H(+) [RHEA:37119]
  7-[(3S)-3-amino-3-carboxypropyl]wyosine(37) in tRNA(Phe) + S-adenosyl-L-methionine = 7-[(3S)-(3-amino-3-methoxycarbonyl)propyl]wyosine(37) in tRNA(Phe) + S-adenosyl-L-homocysteine [RHEA:36903]
Other members. Genes: Tyw1 (PICGYM_R11813, A0A851BSE1)

Pathway: wybutosine-tRNA(Phe) biosynthesis (trna modification) in Picathartes gymnocephalus.
